A KEGG organism pathway
Organism: Malus domestica (apple) (Eukaryotes > Plants > Eudicots > Rose family)
Genes are placed on KEGG's reference pathway by orthology. The organism may not use every step.

Genes
- 139191036: 18S ribosomal RNA [K01979]
- 5rrn (13630181): large subunit 5S ribosomal RNA [K01981, K28346]
- 139196663: 28S ribosomal RNA [K01982]
- rrn4.5 (71430882): chloroplast 4.5S ribosomal RNA [K01984]
- rrn4.5 (71430903): chloroplast 4.5S ribosomal RNA [K01984]
- 103413030: large ribosomal subunit protein uL11-like [K02870]
- 103439988: large ribosomal subunit protein eL13x [K02873]
- 103444601: large ribosomal subunit protein eL13x-like [K02873]
- 103449178: large ribosomal subunit protein eL13z [K02873]
- rpl14 (71430865): ribosomal protein L14 [K02874]
- 103402698: large ribosomal subunit protein uL15c [K02876]
- rpl16 (71430866): large subunit ribosomal protein L16 [K02878]
- 103452521: large ribosomal subunit protein uL18c-like [K02881]
- 114825994: uncharacterized protein [K02881]
- 103434794: large ribosomal subunit protein bL21m-like [K02888]
- 103406072: large ribosomal subunit protein eL22y [K02891]
- 103432780: large subunit ribosomal protein L23 [K02892]
- 114821458: large subunit ribosomal protein L23 [K02892]
- rpl23 (71430871): large subunit ribosomal protein L23 [K02892]
- rpl23 (71430914): large subunit ribosomal protein L23 [K02892]
- 139197574: large ribosomal subunit protein uL23z-like [K02893]
- 103454927: large ribosomal subunit protein uL14x/uL14z/uL14y-like [K02894]
- 103408269: 60S ribosomal protein L24-1 [K02896]
- 103419244: large ribosomal subunit protein eL24z-like [K02896]
- 103447989: probable ribosome biogenesis protein RLP24 [K02896]
- 103401342: uncharacterized protein [K02897]
- 103403492: uncharacterized protein LOC103403492 [K02897]
- 103453901: uncharacterized protein [K02897]
- 103418368: large ribosomal subunit protein uL24z [K02898]
- 103430853: large ribosomal subunit protein uL24z-like [K02898]
- 139192281: large ribosomal subunit protein uL24z-like [K02898]
- 103425001: large ribosomal subunit protein eL28z-like [K02903]
- 103452790: large ribosomal subunit protein eL29z-like [K02905]
- 103417174: large subunit ribosomal protein L30 [K02907]
- 103416435: large ribosomal subunit protein eL30 [K02908]
- 103400749: large ribosomal subunit protein eL31 [K02910]
- 103449941: large ribosomal subunit protein eL31 [K02910]
- 103408884: large ribosomal subunit protein eL32z [K02912]
- 103453577: uncharacterized protein [K02914]
- 139187552: large ribosomal subunit protein bL34c-like [K02914]
- 103425640: large subunit ribosomal protein L35 [K02916]
- 103408437: large ribosomal subunit protein eL33w-like [K02917]
- 103417987: large subunit ribosomal protein L36 [K02919]
- rpl36 (71430863): large subunit ribosomal protein L36 [K02919]
- 103450718: large ribosomal subunit protein eL36x-like [K02920]
- 103451492: large ribosomal subunit protein eL43 [K02921]
- 103421903: large ribosomal subunit protein eL38z/eL38y-like [K02923]
- 114825323: large ribosomal subunit protein eL38z/eL38y-like [K02923]
- 103402420: large ribosomal subunit protein uL3y isoform X1 [K02925]
- 103430958: ubiquitin-60S ribosomal protein L40 [K02927]
- 103439924: ubiquitin-60S ribosomal protein L40 [K02927]
- 103444257: ubiquitin-60S ribosomal protein L40 [K02927]
- 103449481: ubiquitin-60S ribosomal protein L40 [K02927]
- 103450560: large ribosomal subunit protein uL4 [K02930]
- 103402379: 60S ribosomal protein L5 [K02932]
- 103431370: 60S ribosomal protein L5 [K02932]
- 103431371: 60S ribosomal protein L5-like [K02932]
- 103446775: 60S ribosomal protein L5-1-like [K02932]
- 103442604: large ribosomal subunit protein uL6c-like [K02933]
- 103442228: large ribosomal subunit protein eL6x-like isoform X1 [K02934]
- 103437516: large ribosomal subunit protein eL8y-like isoform X2 [K02936]
- 103454469: large ribosomal subunit protein uL2x [K02938]
- 103424477: large ribosomal subunit protein uL10 [K02941]
- 103422214: large ribosomal subunit protein P1-like [K02942]
- 103436347: uncharacterized protein LOC103436347 [K02946]
- 103417533: 40S ribosomal protein S10-1-like [K02947]
- 103449859: 40S ribosomal protein S10-1-like [K02947]
- 103454577: 40S ribosomal protein S10-1-like [K02947]
- 114821000: small ribosomal subunit protein eS10z-like [K02947]
- 103444660: small subunit ribosomal protein S11 [K02948]
- rps11 (71430862): small subunit ribosomal protein S11 [K02948]
- 103447378: 40S ribosomal protein S11-3-like [K02949]
- 103456245: 40S ribosomal protein S11 [K02949]
- rps12 (13630186): small subunit ribosomal protein S12 [K02950]
- rps12 (13630193): small subunit ribosomal protein S12 [K02950]
- rps12 (71430853): small subunit ribosomal protein S12 [K02950]
- rps12 (71430916): small subunit ribosomal protein S12 [K02950]
- 103400001: small ribosomal subunit protein eS12-like [K02951]
- 103400002: small ribosomal subunit protein eS12-like [K02951]
- 103417955: small ribosomal subunit protein eS12-like [K02951]
- 103438814: small subunit ribosomal protein S14 [K02954]
- rps14 (71430819): small subunit ribosomal protein S14 [K02954]
- rps15 (71430898): small subunit ribosomal protein S15 [K02956]
- 103448341: small ribosomal subunit protein uS8my-like [K02957]
- 103425714: small ribosomal subunit protein uS19x [K02958]
- 103451032: small ribosomal subunit protein uS19x [K02958]
- 103400819: small ribosomal subunit protein bS16m/bS16c [K02959]
- 103449503: small ribosomal subunit protein eS17w-like [K02962]
- rps18 (71430851): small subunit ribosomal protein S18 [K02963]
- 103432420: small ribosomal subunit protein uS13z/uS13y/uS13x [K02964]
- 103448986: 40S ribosomal protein S18-like [K02964]
- 103453118: small ribosomal subunit protein uS13z/uS13y/uS13x [K02964]
- rps2 (71430802): small subunit ribosomal protein S2 [K02967]
- 103439654: 40S ribosomal protein S20-2 [K02969]
- 103444272: uncharacterized protein [K02970]
- 103421964: small ribosomal subunit protein uS12 [K02973]
- 103434141: small ribosomal subunit protein eS24z [K02974]
- 103448988: small ribosomal subunit protein eS24z-like [K02974]
- 103406439: small ribosomal subunit protein eS26y-like [K02976]
- 103410790: ubiquitin-40S ribosomal protein S27a-like [K02977]
- 103417465: ubiquitin-40S ribosomal protein S27a [K02977]
- 103421932: ubiquitin-40S ribosomal protein S27a [K02977]
- 103424406: ubiquitin-40S ribosomal protein S27a [K02977]
- 103451992: ubiquitin-40S ribosomal protein S27a [K02977]
- 103452148: ubiquitin-40S ribosomal protein S27a [K02977]
- 103413540: small ribosomal subunit protein eS28 [K02979]
- 103453631: small ribosomal subunit protein eS28 [K02979]
- 103436653: small ribosomal subunit protein uS14z/uS14y/uS14x-like [K02980]
- 103425300: small ribosomal subunit protein uS5w-like [K02981]
- rps3 (13630187): small subunit ribosomal protein S3 [K02982]
- rps3 (71430867): small subunit ribosomal protein S3 [K02982]
- 103409679: 40S ribosomal protein S30 [K02983]
- 103415914: 40S ribosomal protein S30 [K02983]
- 103418256: 40S ribosomal protein S30 [K02983]
- 103438432: 40S ribosomal protein S30 [K02983]
- 103443717: 40S ribosomal protein S30 [K02983]
- 103444005: 40S ribosomal protein S30 [K02983]
- 103444362: 40S ribosomal protein S30-like [K02983]
- 103453538: 40S ribosomal protein S30 [K02983]
- 103455793: 40S ribosomal protein S3-3 [K02985]
- rps4 (71430824): small subunit ribosomal protein S4 [K02986]
- 103427928: small ribosomal subunit protein eS4 [K02987]
- 103447327: 40S ribosomal protein S4-3-like [K02987]
- 103423231: small ribosomal subunit protein uS7 [K02989]
- 103400024: small ribosomal subunit protein bS6m-like [K02990]
- 103436358: small ribosomal subunit protein eS6-like [K02991]
- rps7 (71430876): small subunit ribosomal protein S7 [K02992]
- rps7 (71430909): small subunit ribosomal protein S7 [K02992]
- rps8 (71430864): small subunit ribosomal protein S8 [K02994]
- 103418974: small ribosomal subunit protein eS8 [K02995]
- 103404502: small ribosomal subunit protein uS9c-like [K02996]
- 103438059: guanine nucleotide-binding protein subunit beta-like protein [K14753]
- 103455608: guanine nucleotide-binding protein subunit beta-like protein [K14753]
- 103408295: uncharacterized protein isoform X1 [K15033; EC 3.1.1.29]
- 103418320: 28S ribosomal protein S29, mitochondrial-like [K17408]
- 103447301: 28S ribosomal protein S29, mitochondrial-like [K17408]
- 103445980: small ribosomal subunit protein mS33 [K17411]
- 103443998: large subunit ribosomal protein L43 [K17424]
- 103428294: uncharacterized protein [K17428]
- 139194443: large subunit ribosomal protein L54 [K17435]
- 103408856: large ribosomal subunit protein cL37-like [K19034]
- 18rrn (13630232): mitochondrial 18S/15S ribosomal RNA [K26193]
- 26rrn (13630222): mitochondrial 26S/21S ribosomal RNA [K26194]
- 26rrn (13630223): mitochondrial 26S/21S ribosomal RNA [K26194]
- rrn16 (71430878): chloroplast 16S ribosomal RNA [K26195]
- rrn16 (71430907): chloroplast 16S ribosomal RNA [K26195]
- rrn23 (71430881): chloroplast 23S ribosomal RNA [K26196]
- rrn23 (71430904): chloroplast 23S ribosomal RNA [K26196]
- 103448697: protein GAMETE CELL DEFECTIVE 1, mitochondrial [K27351]
- rrn5 (71430883): chloroplast 5S ribosomal RNA [K28351]
- rrn5 (71430902): chloroplast 5S ribosomal RNA [K28351]

The pathway described above: Ribosome - Malus domestica (apple)
KEGG pathway mdm03010
Class: Genetic Information Processing > Translation
